# Solute transport > channels > magnesium cation transporter (MMgT)

Organism: Trochodendron aralioides
Source: MapMan bin assignment (PLAZA 5.0)

Genes assigned to this bin (2):
- TAR369G0407
- TAR633G0139

Identifier: 24.3.13
Parent bin: Solute transport > channels
